EMBL GEMs Mycoplasma gallisepticum str R low: Pentose phosphate pathway
Organism: Mycoplasma gallisepticum str R low
8 reactions and 6 genes.
The model file names no subsystems; reactions are grouped by the subsystem or pathway that their identifiers have in BiGG, VMH, KEGG or MetaCyc, so a group may be only a fragment of its pathway.

reaction | equation | compartment | EC | gene rule | PMID
Glucose 6 phosphate isomerase | D-Glucose 6-phosphate <-> Beta D glucose 6 phosphate | cytosol | 5.3.1.9 | D2833_RS03510 | -
Ribose-5-phosphate isomerase | Alpha-D-Ribose 5-phosphate <-> D-Ribulose 5-phosphate | cytosol | 5.3.1.6 | D2833_RS00780 | -
Ribulose 5-phosphate 3-epimerase | D-Ribulose 5-phosphate <-> D-Xylulose 5-phosphate | cytosol | 5.1.3.1 | WP_011113895.1 | -
Transketolase | Alpha-D-Ribose 5-phosphate + D-Xylulose 5-phosphate <-> Glyceraldehyde 3-phosphate + Sedoheptulose 7-phosphate | cytosol | 2.2.1.1 | WP_011113259.1 or WP_011113828.1 | -
Transaldolase | Glyceraldehyde 3-phosphate + Sedoheptulose 7-phosphate <-> D-Erythrose 4-phosphate + D-Fructose 6-phosphate | cytosol | 2.2.1.2 | - | -
Sedoheptulose 1,7-bisphosphate D-glyceraldehyde-3-phosphate-lyase | Sedoheptulose 1,7-bisphosphate <-> Dihydroxyacetone phosphate + D-Erythrose 4-phosphate | cytosol | 4.1.2.13 | - | -
Transketolase | D-Erythrose 4-phosphate + D-Xylulose 5-phosphate <-> D-Fructose 6-phosphate + Glyceraldehyde 3-phosphate | cytosol | 2.2.1.1 | WP_011113259.1 or WP_011113828.1 | -
Phosphofructokinase (s7p) | ATP + Sedoheptulose 7-phosphate -> ADP + H+ + Sedoheptulose 1,7-bisphosphate | cytosol | 2.7.1.11 | D2833_RS02680 | -

Genes: D2833_RS03510, D2833_RS02680, WP_011113895.1, D2833_RS00780, WP_011113259.1, WP_011113828.1